# Bacterial invasion of epithelial cells - Bremia lactucae (lettuce downy mildew)
KEGG pathway blac05100
Organism: Bremia lactucae (lettuce downy mildew) (Eukaryotes > Protists > Stramenopiles > Oomycetes)
Projected from a reference pathway through KEGG orthologs, so not all of it need apply to this organism.
Only part of this genome's gene assignments is listed here.
Class: Human Diseases > Infectious disease: bacterial

Many pathogenic bacteria can invade phagocytic and non-phagocytic cells and colonize them intracellularly, then become disseminated to other cells. Invasive bacteria induce their own uptake by non-phagocytic host cells (e.g. epithelial cells) using two mechanisms referred to as zipper model and trigger model. Listeria, Staphylococcus, Streptococcus, and Yersinia are examples of bacteria that enter using the zipper model. These bacteria express proteins on their surfaces that interact with cellular receptors, initiating signalling cascades that result in close apposition of the cellular membrane around the entering bacteria. Shigella and Salmonella are the examples of bacteria entering cells using the trigger model. These bacteria use type III secretion systems to inject protein effectors that interact with the actin cytoskeleton.

Interactions and regulation (reference wiring, genes placed by orthology):
* CCR75_005434 group (CCR75_005434, CCR75_004849, CCR75_000835, CCR75_000214, CCR75_003225) activates CCR75_002355/CCR75_002358.

Genes:
* CCR75_000987 (94344763): Ras-related C3 botulinum toxin substrate 1 [K04392]
* CCR75_004512 (94348269): clathrin heavy chain [K04646]
* CCR75_002355 (94346123): actin beta/gamma 1 [K05692]
* CCR75_002358 (94346126): actin beta/gamma 1 [K05692]
* CCR75_000835 (94344612): actin related protein 2/3 complex, subunit 3 [K05756]
* CCR75_000214 (94343993): actin related protein 2/3 complex, subunit 1A/1B [K05757]
* CCR75_003225 (94346993): actin related protein 2/3 complex, subunit 2 [K05758]
* CCR75_005434 (94349186): actin-related protein 2 [K17260]
* CCR75_004849 (94348606): actin-related protein 3 [K18584]
